# Valine, leucine and isoleucine degradation - Robiginitalea insularis IMCC44478
KEGG pathway ris00280
Organism: Robiginitalea insularis IMCC44478
Projected from a reference pathway through KEGG orthologs, so not all of it need apply to this organism.
Only part of this genome's gene assignments is listed here.
Class: Metabolism > Amino acid metabolism

Reactions
Enzyme N6-(dihydrolipoyl)lysine => Enzyme N6-(lipoyl)lysine. Enzyme N6-(dihydrolipoyl)lysine + NAD+ <=> Enzyme N6-(lipoyl)lysine + NADH + H+ (R07618, EC 1.8.1.4). Catalysed by dihydrolipoyl dehydrogenase: lpdA (ACT6NV_11875), lpdA (ACT6NV_13135).
